A KEGG organism pathway
Organism: Maribellus comscasis (Prokaryotes > Bacteria > Bacteroidota > Maribellus)
Projected from a reference pathway through KEGG orthologs, so not all of it need apply to this organism.

Reactions:
Succinate + Quinone => Fumarate + Hydroquinone. Quinone + Succinate <=> Hydroquinone + Fumarate (R02164, EC 1.3.5.1). Catalysed by succinate dehydrogenase flavoprotein subunit: sdhA (GM418_15140); succinate dehydrogenase iron-sulfur subunit: GM418_15145; succinate dehydrogenase cytochrome b subunit: GM418_15135.
Ubiquinone + NADH + H+ => Ubiquinol + NAD+. Ubiquinone + NADH + H+ + 4 H+ <=> Ubiquinol + NAD+ + 4 H+ (R11945, EC 7.1.1.2). Catalysed by NADH-quinone oxidoreductase subunit E: nuoE (GM418_20645); NADH-quinone oxidoreductase subunit F: GM418_05020.

Other genes on the map:
GM418_04510: NAD(P)/FAD-dependent oxidoreductase [K03885; EC 1.6.5.9]
GM418_04960: NAD(P)/FAD-dependent oxidoreductase [K03885; EC 1.6.5.9]
GM418_19795: NAD(P)/FAD-dependent oxidoreductase [K03885; EC 1.6.5.9]
GM418_05980: hypothetical protein [K02257; EC 2.5.1.141]
GM418_05990: hypothetical protein [K02277; EC 7.1.1.9]
GM418_05995: cytochrome c oxidase subunit 3 family protein [K02276; EC 7.1.1.9]
GM418_06000: cytochrome c oxidase subunit I [K02274; EC 7.1.1.9]
coxB (GM418_05985): cytochrome c oxidase subunit II [K02275; EC 7.1.1.9]
GM418_06035: CcoQ/FixQ family Cbb3-type cytochrome c oxidase assembly chaperone [K00407]
GM418_06040: c-type cytochrome [K00406]
GM418_06070: cytochrome ubiquinol oxidase subunit I [K00425; EC 7.1.1.7]
GM418_18220: cytochrome ubiquinol oxidase subunit I [K00425; EC 7.1.1.7]
cydB (GM418_06075): cytochrome d ubiquinol oxidase subunit II [K00426; EC 7.1.1.7]
GM418_18215: cytochrome d ubiquinol oxidase subunit II [K00426; EC 7.1.1.7]
GM418_17865: c-type cytochrome [K08738]
GM418_12335: F0F1 ATP synthase subunit alpha [K02111; EC 7.1.2.2, 7.2.2.1]
atpD (GM418_12935): F0F1 ATP synthase subunit beta [K02112; EC 7.1.2.2, 7.2.2.1]
atpG (GM418_12330): ATP synthase F1 subunit gamma [K02115]
atpH (GM418_12340): ATP synthase F1 subunit delta [K02113]
atpC (GM418_12940): ATP synthase F1 subunit epsilon [K02114]
atpB (GM418_12355): F0F1 ATP synthase subunit A [K02108]
GM418_12345: F0F1 ATP synthase subunit B [K02109]
atpE (GM418_12350): ATP synthase F0 subunit C [K02110]
GM418_18465: V-type ATP synthase subunit A [K02117; EC 7.1.2.2, 7.2.2.1]
GM418_18460: V-type ATP synthase subunit B [K02118]
GM418_18450: V-type ATP synthase subunit D [K02120]
GM418_18475: V-type ATP synthase subunit E [K02121]
GM418_18445: hypothetical protein [K02123]
GM418_18440: V-type ATP synthase subunit K [K02124]
GM418_09490: inorganic pyrophosphatase [K01507; EC 3.6.1.1]
ppk1 (GM418_14390): polyphosphate kinase 1 [K00937; EC 2.7.4.1]
ppk2 (GM418_15910): polyphosphate kinase 2 [K22468; EC 2.7.4.34]

The pathway described above: Oxidative phosphorylation - Maribellus comscasis
KEGG pathway mcos00190
Class: Metabolism > Energy metabolism

Modules complete in this genome:
Cytochrome c oxidase, prokaryotes (M00155)
F-type ATPase, prokaryotes and chloroplasts (M00157)
